L-arginine degradation via ADI pathway in Thermoanaerobacter uzonensis DSM 18761

Class: Amino-acid degradation. Proteins placed by automatic annotation (unreviewed entries).

Sub-pathway: carbamoyl phosphate from L-arginine
Step 1 of 2: arginine deiminase (EC 3.5.3.6). Genes: arcA (SAMN02745195_00022, A0A1M4S7I1), arcA (SAMN02745195_00495, A0A1M4TUQ3)
  L-arginine + H2O = L-citrulline + NH4(+) [RHEA:19597]
